Organism: Magnolia biondii
Source: MapMan bin assignment (PLAZA 5.0)

Reductase (2):
MBI03_g11130_MAGBIO, MBI03_g11150_MAGBIO

Nitrite reductase (1):
MBI03_g13466_MAGBIO

MapMan bin: Nutrient uptake > nitrogen assimilation > nitrate assimilation
Identifier: 25.1.3
Parent bin: Nutrient uptake > nitrogen assimilation
Child terms with annotated genes: Nutrient uptake > nitrogen assimilation > nitrate assimilation > nitrate reductase (2); Nutrient uptake > nitrogen assimilation > nitrate assimilation > nitrite reductase (1)
